Organism: Aspergillus ochraceoroseus. Proteins placed by automatic annotation (unreviewed entries).

Other members. Genes: AOCH_003327 (A0A0F8VGY3)

Pathway: iron-sulfur cluster biosynthesis (cofactor biosynthesis) in Aspergillus ochraceoroseus.
